A KEGG organism pathway
Organism: Cronobacter universalis (Prokaryotes > Bacteria > Enterobacteria > Cronobacter)
Projected from a reference pathway through KEGG orthologs, so not all of it need apply to this organism.
Only part of this genome's gene assignments is listed here.

Genes:
AFK65_17895: DNA-directed RNA polymerase subunit alpha [K03040; EC 2.7.7.6]
rpoB (AFK65_01595): DNA-directed RNA polymerase subunit beta [K03043; EC 2.7.7.6]
AFK65_01600: DNA-directed RNA polymerase subunit beta' [K03046; EC 2.7.7.6]
rpoZ (AFK65_19470): DNA-directed RNA polymerase subunit omega [K03060; EC 2.7.7.6]

Name of this pathway: RNA polymerase - Cronobacter universalis
KEGG pathway cui03020
Class: Genetic Information Processing > Transcription
